Organism: Mesorhizobium australicum. Proteins placed by automatic annotation (unreviewed entries).

Sub-pathway: N(2)-acetyl-L-ornithine from L-glutamate
Step 1 of 4: amino-acid N-acetyltransferase (EC 2.3.1.1); glutamate N-acetyltransferase (EC 2.3.1.35). Genes: argJ (SAMN02982922_5253, A0A1X7PU18)
  L-glutamate + acetyl-CoA = N-acetyl-L-glutamate + CoA + H(+) [RHEA:24292]
  N(2)-acetyl-L-ornithine + L-glutamate = N-acetyl-L-glutamate + L-ornithine [RHEA:15349]
Step 2 of 4: acetylglutamate kinase (EC 2.7.2.8). Genes: argB (SAMN02982922_1923, A0A1X7NIG7)
  N-acetyl-L-glutamate + ATP = N-acetyl-L-glutamyl 5-phosphate + ADP [RHEA:14629]
Step 3 of 4: N-acetyl-gamma-glutamyl-phosphate reductase (EC 1.2.1.38). Genes: argC (SAMN02982922_3110, A0A1X7P1Z4)
  N-acetyl-L-glutamate 5-semialdehyde + phosphate + NADP(+) = N-acetyl-L-glutamyl 5-phosphate + NADPH + H(+) [RHEA:21588]
Step 4 of 4: acetylornithine transaminase (EC 2.6.1.11). Genes: argD (SAMN02982922_2083, A0A1X7NNC5)
  N(2)-acetyl-L-ornithine + 2-oxoglutarate = N-acetyl-L-glutamate 5-semialdehyde + L-glutamate [RHEA:18049]

Sub-pathway: carbamoyl phosphate from bicarbonate
Step 1 of 1: carbamoyl-phosphate synthase (glutamine-hydrolyzing) (EC 6.3.5.5). Genes: carA (SAMN02982922_4267, A0A1X7PGV3)
  hydrogencarbonate + L-glutamine + 2 ATP + H2O = carbamoyl phosphate + L-glutamate + 2 ADP + phosphate + 2 H(+) [RHEA:18633]
  L-glutamine + H2O = L-glutamate + NH4(+) [RHEA:15889]
Step 1 of 1: carbamoyl-phosphate synthase (glutamine-hydrolyzing) (EC 6.3.5.5); carbamoyl-phosphate synthase (ammonia) (EC 6.3.4.16). Genes: carB (SAMN02982922_4275, A0A1X7PHL8)
  hydrogencarbonate + L-glutamine + 2 ATP + H2O = carbamoyl phosphate + L-glutamate + 2 ADP + phosphate + 2 H(+) [RHEA:18633]
  hydrogencarbonate + NH4(+) + 2 ATP = carbamoyl phosphate + 2 ADP + phosphate + 2 H(+) [RHEA:18029]

Sub-pathway: L-arginine from L-ornithine and carbamoyl phosphate
Step 2 of 3: argininosuccinate synthase (EC 6.3.4.5). Genes: argG (SAMN02982922_0536, A0A1X7MRN7)
  L-citrulline + L-aspartate + ATP = 2-(N(omega)-L-arginino)succinate + AMP + diphosphate + H(+) [RHEA:10932]
Step 3 of 3: argininosuccinate lyase (EC 4.3.2.1). Genes: argH (SAMN02982922_5710, A0A1X7Q0D5)
  2-(N(omega)-L-arginino)succinate = fumarate + L-arginine [RHEA:24020]

Pathway: L-arginine biosynthesis (amino-acid biosynthesis) in Mesorhizobium australicum.
